One subsystem of EMBL GEMs Pedobacter arcticus A12, a genome-scale metabolic model of Pedobacter arcticus A12: 5 reactions and 3 genes.
The model file names no subsystems; reactions are grouped by the subsystem or pathway that their identifiers have in BiGG, VMH, KEGG or MetaCyc, so a group may be only a fragment of its pathway.

- FADH2 + O2 + 4-Hydroxyphenylacetate -> FAD + H2O + 3-4-Dihydroxyphenylacetate in the cytosol. 4 hydroxyphenylacetate 3 monooxygenase FADH2 (EC 1.14.14.9), no gene assigned.
- O2 + 3-4-Dihydroxyphenylacetate -> H+ + 2-Hydroxy-5-carboxymethylmuconate-Semialdehyde in the cytosol. 3 4 dihydroxyphenylacetate 2 3 dioxygenase (EC 1.13.11.15), no gene assigned.
- H2O + NAD+ + 2-Hydroxy-5-carboxymethylmuconate-Semialdehyde -> 2 H+ + NADH + 5-Carboxymethyl-2-hydroxymuconate in the cytosol. 4 carboxy 2 hydroxymuconate 6 semialdehyde dehydrogenase (EC 1.2.1.60), no gene assigned.
- 5-Carboxymethyl-2-hydroxymuconate -> 5-Carboxy-2-oxohept-3-enedioate in the cytosol. 5 carboxymethyl 2 hydroxymuconate delta isomerase (EC 5.3.3.10), encoded by WP_017260342.1.
- H+ + 5-Carboxy-2-oxohept-3-enedioate -> CO2 + 2-Hydroxyhepta-2-4-dienedioate in the cytosol. 5 carboxy 2 oxohept 3 enedioate decarboxylation, encoded by WP_017256937.1 or WP_017259992.1.

Genes: WP_017260342.1, WP_017256937.1, WP_017259992.1

Subsystem: 4 hydroxyphenylacetate catabolism